# Coenzyme metabolism > phylloquinone biosynthesis > isochorismate synthase (ICS)

Organism: Marchantia polymorpha
Source: MapMan bin assignment (MapMan store resource 538)

Genes assigned to this bin (1):
- mapoly0195s0004

Identifier: 7.14.2
Parent bin: Coenzyme metabolism > phylloquinone biosynthesis
